# Protein biosynthesis > aminoacyl-tRNA synthetase activities > glutamyl-tRNA-dependent amidotransferase complex > component GatB

Organism: Trifolium pratense
Source: MapMan bin assignment (PLAZA 5.0)

Genes assigned to this bin (1):
- TPR.G38256

Identifier: 17.2.8.2
Parent bin: Protein biosynthesis > aminoacyl-tRNA synthetase activities > glutamyl-tRNA-dependent amidotransferase complex
